L-threonine biosynthesis in Seonamhaeicola marinus

Class: Amino-acid biosynthesis. Proteins placed by automatic annotation (unreviewed entries).

Sub-pathway: L-threonine from L-aspartate
Step 1 of 5: aspartate kinase (EC 2.7.2.4). Genes: FUA24_22875 (A0A5D0HFV6), FUA24_13935 (A0A5D0HU33)
  L-aspartate + ATP = 4-phospho-L-aspartate + ADP [RHEA:23776]
Step 1 of 5: aspartate kinase (EC 2.7.2.4); homoserine dehydrogenase (EC 1.1.1.3). Genes: thrA (FUA24_21595, A0A5D0HG32), thrA (FUA24_20765, A0A5D0HKS3)
  L-aspartate + ATP = 4-phospho-L-aspartate + ADP [RHEA:23776]
  L-homoserine + NAD(+) = L-aspartate 4-semialdehyde + NADH + H(+) [RHEA:15757]
  L-homoserine + NADP(+) = L-aspartate 4-semialdehyde + NADPH + H(+) [RHEA:15761]
Step 2 of 5: aspartate-semialdehyde dehydrogenase (EC 1.2.1.11). Genes: asd (FUA24_13070, A0A5D0HSJ5)
  L-aspartate 4-semialdehyde + phosphate + NADP(+) = 4-phospho-L-aspartate + NADPH + H(+) [RHEA:24284]
Step 4 of 5: homoserine kinase (EC 2.7.1.39). Genes: thrB (FUA24_20770, A0A5D0HL04)
  L-homoserine + ATP = O-phospho-L-homoserine + ADP + H(+) [RHEA:13985]
Step 5 of 5: threonine synthase (EC 4.2.3.1). Genes: thrC (FUA24_20775, A0A5D0HKR4)
  O-phospho-L-homoserine + H2O = L-threonine + phosphate [RHEA:10840]
